AGORA2 Eubacterium hallii L2 7: Methionine and cysteine metabolism
Organism: Eubacterium hallii L2 7
15 reactions and 22 genes.

1. S-adenosylhomocysteine nucleosidase reversible (AHCYSNS_r), EC 3.2.2.9
   S-Adenosyl-L-homocysteine + H2O <-> Adenine + S-Ribosyl-L-homocysteine  (cytosol)
   Genes: g.1364.peg.2350 and g.1364.peg.2350

2. S-ribosylhomocysteine cleavage enzyme (RHCCE), EC 4.4.1.21
   S-Ribosyl-L-homocysteine -> 4,5-dihydroxy-2,3-pentanedione + L-homocysteine  (cytosol)
   Genes: g.1364.peg.1533

3. O-Acetyl-L-homoserine acetate-lyase (AHSERL3), EC 2.5.1.49
   O-Acetyl-L-homoserine + Reduced thioredoxin + thiosulfate(2-) <-> Acetate + H+ + L-homocysteine + Sulfite + Oxidized thioredoxin  (cytosol)
   Genes: g.1364.peg.1515 or g.1364.peg.2177 or g.1364.peg.793

4. cysteine synthase (Thiosulfate) (CYSS3r), EC 2.5.1.47
   O-Acetyl-L-serine + Reduced thioredoxin + thiosulfate(2-) <-> Acetate + L-cysteine + H+ + Sulfite + Oxidized thioredoxin  (cytosol)
   Genes: g.1364.peg.1451 or g.1364.peg.2590

5. Methionine Synthase (METS), EC 2.1.1.13
   5-Methyltetrahydrofolate + L-homocysteine -> H+ + L-methionine + 5,6,7,8-Tetrahydrofolate  (cytosol)
   Genes: g.1364.peg.362

6. Methionine Adenosyltransferase (METAT), EC 2.5.1.6
   ATP + H2O + L-methionine -> S-Adenosyl-L-methionine + phosphate + Diphosphate  (cytosol)
   Genes: g.1364.peg.2596 or g.1364.peg.1751

7. homoserine O-trans-acetylase (HSERTA), EC 2.3.1.31
   Acetyl-CoA + L-homoserine <-> O-Acetyl-L-homoserine + CoA  (cytosol)
   Genes: g.1364.peg.307

8. O-acetylhomoserine (thiol)-lyase (AHSERL2), EC 2.5.1.49
   O-Acetyl-L-homoserine + Hydrogen sulfide -> Acetate + H+ + L-homocysteine  (cytosol)
   Genes: g.1364.peg.1515 or g.1364.peg.2177 or g.1364.peg.793

9. homoserine O-succinyltransferase (HSST), EC 2.3.1.46
   L-homoserine + Succinyl-CoA -> CoA + O-Succinyl-L-homoserine  (cytosol)
   Genes: g.1364.peg.1478

10. O-succinylhomoserine lyase (H2S), irreversible (SHSL2), EC 4.2.99.9
   Hydrogen sulfide + O-Succinyl-L-homoserine -> H+ + L-homocysteine + Succinate  (cytosol)
   Genes: g.1364.peg.793 or g.1364.peg.2177 or g.1364.peg.1515

11. 3-Mercaptolactate:NAD+ Oxidoreductase (MCLOR), EC 1.1.1.27
   3-Mercaptolactate + NAD+ <-> H+ + 3-mercaptopyruvate + NADH  (cytosol)
   Genes: g.1364.peg.738 or g.1364.peg.1706 or g.1364.peg.140 or g.1364.peg.1888

12. 3-Mercaptopyruvate Sulfurtransferase (MCPST), EC 2.8.1.2
   hydrogen cyanide + 3-mercaptopyruvate -> H+ + Pyruvate + thiocyanate  (cytosol)
   Genes: g.1364.peg.1965

13. Serine acetyltransferase (EC 2.3.1.30) (SERATi)
   Acetyl-CoA + L-serine -> O-Acetyl-L-serine + CoA  (cytosol)
   Genes: g.1364.peg.291 or g.1364.peg.2801 or g.1364.peg.823

14. cysteine synthase (CYSS), EC 2.5.1.47
   O-Acetyl-L-serine + Hydrogen sulfide -> Acetate + L-cysteine + H+  (cytosol)
   Genes: g.1364.peg.2590 or g.1364.peg.1451

15. L-Serine Ammonia-Lyase Ec:4.3.1.17 (r0060)
   L-serine -> Ammonium + Pyruvate  (cytosol)
   Genes: g.1364.peg.2428 and g.1364.peg.2666